Organism: Pseudohongiella acticola. Proteins placed by automatic annotation (unreviewed entries).

Sub-pathway: FMN from riboflavin (ATP route)
Step 1 of 1: riboflavin kinase (EC 2.7.1.26); FAD synthase (EC 2.7.7.2). Genes: PHACT_03400 (A0A1E8CIR3)
  riboflavin + ATP = FMN + ADP + H(+) [RHEA:14357]
  FMN + ATP + H(+) = FAD + diphosphate [RHEA:17237]

Pathway: FMN biosynthesis (cofactor biosynthesis) in Pseudohongiella acticola.
